One subsystem of EMBL GEMs Caldisericum exile AZM16c01, a genome-scale metabolic model of Caldisericum exile AZM16c01: 4 reactions and 3 genes.
The model file names no subsystems; reactions are grouped by the subsystem or pathway that their identifiers have in BiGG, VMH, KEGG or MetaCyc, so a group may be only a fragment of its pathway.

1. Indole 3 pyruvate decarboxylase, EC 4.1.1.74
   H+ + Indolepyruvate <-> CO2 + Indole 3 acetaldehyde  (cytosol)

2. Phenylalanine transaminase, EC 2.6.1.9
   2-Oxoglutarate + L-Phenylalanine <-> L-Glutamate + Phenylpyruvate  (cytosol)
   Genes: WP_014452544.1 or WP_014453234.1 or WP_014453861.1

3. Tyrosine transaminase, EC 2.6.1.1, 2.6.1.5, 2.6.1.57
   2-Oxoglutarate + L-Tyrosine <-> 3-(4-Hydroxyphenyl)pyruvate + L-Glutamate  (cytosol)
   Genes: WP_014453861.1

4. Indolepyruvate ferredoxin oxidoreductase (phenylpyvurate)
   CoA + Phenylpyruvate + Ferredoxin (oxidized form 4:2) <-> CO2 + H+ + Phenylacetyl-CoA + Ferredoxin (reduced form 4:2)  (cytosol)

Subsystem: Tyrosine, Tryptophan, and Phenylalanine Metabolism